Cell wall organisation > cellulose > cellulose synthase complex (CSC) > secondary cell wall CSC > regulatory protein (TED)
Arabidopsis thaliana, MapMan bin assignment (MapMan store resource 532)

Identifier: 21.1.1.5.1
Parent bin: Cell wall organisation > cellulose > cellulose synthase complex (CSC) > secondary cell wall CSC

Genes assigned to this bin (2):
- TED6 (tracheary element differentiation-related 6)
- TED7 (tracheary element differentiation-related 7)
